Cell cycle organisation > DNA replication > preinitiation > origin recognition complex > component ORC2
Arabidopsis thaliana, MapMan bin assignment (PLAZA 5.0)

Identifier: 13.2.1.1.2
Parent bin: Cell cycle organisation > DNA replication > preinitiation > origin recognition complex

Genes assigned to this bin (1):
- ORC2 (origin recognition complex second largest subunit 2)
